Regulon: Dca5689 targets (part 1 of 4)
Species: Dianthus caryophyllus
Database: PlantRegMap
Method: promoter scan with the factor's binding motif, no further support

Genes with the motif in their promoter (11506):
Dca27099 Dca15557 Dca1702 Dca27798 Dca46711 Dca12643 Dca22760 Dca22185 Dca5413 Dca33157 Dca40567 Dca25751 Dca44750 Dca24993 Dca3757 Dca9786 Dca49916 Dca54757 Dca36787 Dca51310 Dca18649 Dca36366 Dca22649 Dca51775 Dca10710
Dca43715 Dca38460 Dca53984 Dca3156 Dca51453 Dca61547 Dca31339 Dca52376 Dca33800 Dca22346 Dca9357 Dca18364 Dca54642 Dca6711 Dca55442 Dca15327 Dca45222 Dca60072 Dca48975 Dca59476 Dca55415 Dca20674 Dca1754 Dca21208 Dca5823
Dca22548 Dca43761 Dca50025 Dca20312 Dca48559 Dca14715 Dca49853 Dca54284 Dca42193 Dca37575 Dca51025 Dca523 Dca11291 Dca44008 Dca36400 Dca57281 Dca36698 Dca7949 Dca23303 Dca54638 Dca4737 Dca51559 Dca27796 Dca39126 Dca4628
Dca8592 Dca158 Dca16146 Dca27596 Dca27115 Dca9930 Dca2914 Dca18499 Dca34238 Dca28318 Dca34722 Dca17062 Dca41893 Dca986 Dca3388 Dca24710 Dca23632 Dca27659 Dca20126 Dca7119 Dca16949 Dca50609 Dca37720 Dca58685 Dca34736
Dca30708 Dca5265 Dca36518 Dca24431 Dca56896 Dca12071 Dca34748 Dca44956 Dca40554 Dca35319 Dca24129 Dca12953 Dca17837 Dca49029 Dca35648 Dca31529 Dca53639 Dca56323 Dca24573 Dca34325 Dca58116 Dca13574 Dca32732 Dca34352 Dca46817
Dca24241 Dca48996 Dca34070 Dca21515 Dca14372 Dca46816 Dca11143 Dca11765 Dca56007 Dca12977 Dca665 Dca17822 Dca22865 Dca19567 Dca57077 Dca9247 Dca25107 Dca58504 Dca13400 Dca56058 Dca56364 Dca12323 Dca44895 Dca42836 Dca57774
Dca58560 Dca29430 Dca60581 Dca33331 Dca36960 Dca42474 Dca55203 Dca14781 Dca44800 Dca1811 Dca31347 Dca36238 Dca57274 Dca4089 Dca52779 Dca8203 Dca53794 Dca8258 Dca11796 Dca49681 Dca58239 Dca19116 Dca43984 Dca18794 Dca31699
Dca2109 Dca7246 Dca47379 Dca49802 Dca10071 Dca34640 Dca3832 Dca49612 Dca24084 Dca9143 Dca61330 Dca27694 Dca61899 Dca35664 Dca30091 Dca10280 Dca28766 Dca5204 Dca39761 Dca25160 Dca359 Dca57225 Dca13533 Dca30513 Dca9726
Dca49168 Dca18745 Dca56145 Dca46275 Dca38126 Dca62166 Dca56450 Dca18404 Dca34182 Dca56960 Dca61345 Dca30996 Dca55916 Dca29537 Dca44599 Dca52618 Dca52846 Dca60092 Dca1022 Dca43793 Dca51864 Dca36463 Dca15862 Dca27610 Dca1718
Dca44997 Dca61954 Dca13923 Dca55 Dca46519 Dca4422 Dca3150 Dca2213 Dca41470 Dca42427 Dca52726 Dca39074 Dca23886 Dca9550 Dca19047 Dca59165 Dca56354 Dca48635 Dca34466 Dca52709 Dca51968 Dca29024 Dca10997 Dca48637 Dca31711
Dca59855 Dca22199 Dca8925 Dca30157 Dca23730 Dca35406 Dca40824 Dca20978 Dca1216 Dca58471 Dca32916 Dca6598 Dca20553 Dca51597 Dca53598 Dca34414 Dca40981 Dca5341 Dca60148 Dca1003 Dca38039 Dca17152 Dca29077 Dca31423 Dca4986
Dca46980 Dca23766 Dca43150 Dca56688 Dca43827 Dca44738 Dca5321 Dca60445 Dca35903 Dca32568 Dca44217 Dca23526 Dca18313 Dca27952 Dca33483 Dca34022 Dca43293 Dca12468 Dca8852 Dca8252 Dca28247 Dca24734 Dca32661 Dca58007 Dca38022
Dca61204 Dca37141 Dca5880 Dca43301 Dca48307 Dca56876 Dca56036 Dca49204 Dca61079 Dca21545 Dca3344 Dca40574 Dca16444 Dca47666 Dca19660 Dca3623 Dca37494 Dca6733 Dca22794 Dca48175 Dca50187 Dca2715 Dca48733 Dca14273 Dca51507
Dca33257 Dca38340 Dca15716 Dca6827 Dca3336 Dca17570 Dca43945 Dca19271 Dca21997 Dca30122 Dca53642 Dca45972 Dca45499 Dca31076 Dca43968 Dca8841 Dca35822 Dca20067 Dca31846 Dca44094 Dca43705 Dca35833 Dca43360 Dca37628 Dca42315
Dca45864 Dca57990 Dca5954 Dca3472 Dca43747 Dca41538 Dca42500 Dca22456 Dca25251 Dca37782 Dca33824 Dca8378 Dca1885 Dca29991 Dca3635 Dca47500 Dca7814 Dca26585 Dca20641 Dca41036 Dca27608 Dca20992 Dca13689 Dca46221 Dca53769
Dca49276 Dca41862 Dca26189 Dca20303 Dca58503 Dca11269 Dca45547 Dca32790 Dca20973 Dca1617 Dca26728 Dca54625 Dca41789 Dca11750 Dca25667 Dca55989 Dca35083 Dca9115 Dca33032 Dca45061 Dca3285 Dca2577 Dca13860 Dca50889 Dca56144
Dca37358 Dca34827 Dca46131 Dca7758 Dca29904 Dca15499 Dca51227 Dca44106 Dca32634 Dca43237 Dca55335 Dca35361 Dca48943 Dca40607 Dca22284 Dca7829 Dca59875 Dca45567 Dca20009 Dca54019 Dca22671 Dca18823 Dca1869 Dca19106 Dca56565
Dca48969 Dca8314 Dca21706 Dca40179 Dca24519 Dca26951 Dca4305 Dca21101 Dca53720 Dca28850 Dca14004 Dca52402 Dca47377 Dca2085 Dca52533 Dca6158 Dca19794 Dca4187 Dca34156 Dca22842 Dca61570 Dca9944 Dca18253 Dca4396 Dca34326
Dca55626 Dca43511 Dca5889 Dca52320 Dca10591 Dca32846 Dca46550 Dca58626 Dca8662 Dca56425 Dca48190 Dca25187 Dca35179 Dca4859 Dca37633 Dca15735 Dca57726 Dca57898 Dca42647 Dca31815 Dca53962 Dca52259 Dca11444 Dca36711 Dca37429
Dca13511 Dca56471 Dca20601 Dca5462 Dca30042 Dca3954 Dca9356 Dca37508 Dca44098 Dca33402 Dca61354 Dca24775 Dca56014 Dca3888 Dca42768 Dca1619 Dca53426 Dca37060 Dca56579 Dca45511 Dca8167 Dca661 Dca9558 Dca30290 Dca24596
Dca13719 Dca36241 Dca52743 Dca17135 Dca24376 Dca24916 Dca42045 Dca14237 Dca34940 Dca54504 Dca54204 Dca8164 Dca29827 Dca17686 Dca23041 Dca44645 Dca18990 Dca48741 Dca50357 Dca32699 Dca6369 Dca62053 Dca20300 Dca51184 Dca15365
Dca34207 Dca16113 Dca46419 Dca41009 Dca17293 Dca23409 Dca17024 Dca59002 Dca8691 Dca28569 Dca13152 Dca37284 Dca26277 Dca61246 Dca58834 Dca12781 Dca33717 Dca6390 Dca56702 Dca23539 Dca42422 Dca60569 Dca59930 Dca9222 Dca45262
Dca43731 Dca19146 Dca27515 Dca28032 Dca61717 Dca1359 Dca28592 Dca10239 Dca48985 Dca26540 Dca19698 Dca37122 Dca22540 Dca47417 Dca6756 Dca29499 Dca24978 Dca56382 Dca40304 Dca60816 Dca26308 Dca39492 Dca21943 Dca7414 Dca11546
Dca11625 Dca38861 Dca8209 Dca6960 Dca61082 Dca24130 Dca14871 Dca19593 Dca21608 Dca49549 Dca43987 Dca7927 Dca16503 Dca61607 Dca27277 Dca19111 Dca20695 Dca61171 Dca57669 Dca7625 Dca51796 Dca39042 Dca24698 Dca18686 Dca35001
Dca56958 Dca374 Dca31688 Dca2330 Dca14880 Dca6786 Dca38520 Dca42661 Dca48551 Dca42811 Dca30029 Dca12705 Dca1843 Dca21973 Dca35563 Dca2755 Dca57412 Dca61406 Dca46513 Dca55731 Dca35164 Dca17449 Dca50154 Dca26599 Dca57646
Dca10452 Dca1613 Dca56447 Dca57331 Dca5768 Dca11295 Dca11865 Dca47581 Dca15850 Dca47608 Dca6436 Dca40499 Dca24905 Dca59846 Dca29818 Dca61022 Dca12574 Dca46300 Dca59872 Dca24041 Dca43760 Dca38044 Dca48907 Dca60333 Dca60207
Dca125 Dca35570 Dca32887 Dca47214 Dca18271 Dca55818 Dca10261 Dca18936 Dca29870 Dca52057 Dca11 Dca12860 Dca21582 Dca38881 Dca61081 Dca20371 Dca27764 Dca25316 Dca25496 Dca23563 Dca55053 Dca21983 Dca40286 Dca37366 Dca28277
Dca17605 Dca36289 Dca21613 Dca25595 Dca47074 Dca1334 Dca33744 Dca33553 Dca21952 Dca21023 Dca12594 Dca17604 Dca13257 Dca28647 Dca53020 Dca31940 Dca55725 Dca7602 Dca56228 Dca5773 Dca17345 Dca24170 Dca6810 Dca21805 Dca4233
Dca39584 Dca26012 Dca42008 Dca4360 Dca18392 Dca57067 Dca51258 Dca51931 Dca13379 Dca58259 Dca8163 Dca39649 Dca25206 Dca22944 Dca17750 Dca44763 Dca4836 Dca20103 Dca60313 Dca56299 Dca57658 Dca49499 Dca41805 Dca14631 Dca36569
Dca2866 Dca11509 Dca18825 Dca21013 Dca61872 Dca37865 Dca23180 Dca9824 Dca40063 Dca47961 Dca42377 Dca10330 Dca4033 Dca7427 Dca22106 Dca49488 Dca32539 Dca27268 Dca50923 Dca26734 Dca4715 Dca62339 Dca38479 Dca36752 Dca14810
Dca5734 Dca34096 Dca59383 Dca34243 Dca15836 Dca46756 Dca30064 Dca14852 Dca26586 Dca60292 Dca17076 Dca1354 Dca8044 Dca6502 Dca4828 Dca43211 Dca40778 Dca10734 Dca5710 Dca39619 Dca7645 Dca6806 Dca24392 Dca19164 Dca15175
Dca18259 Dca39385 Dca56899 Dca24952 Dca41405 Dca47140 Dca37596 Dca38766 Dca55384 Dca37981 Dca13183 Dca29639 Dca13261 Dca54618 Dca42108 Dca20457 Dca34333 Dca60156 Dca23931 Dca7658 Dca48537 Dca50516 Dca42195 Dca34968 Dca31322
Dca48423 Dca51960 Dca1065 Dca53650 Dca146 Dca20604 Dca30530 Dca58484 Dca16471 Dca46896 Dca13140 Dca60364 Dca59543 Dca1857 Dca36351 Dca34093 Dca5120 Dca6746 Dca1423 Dca15776 Dca4651 Dca12062 Dca22057 Dca24225 Dca42834
Dca42277 Dca9815 Dca43663 Dca19375 Dca38962 Dca50504 Dca53069 Dca2047 Dca4990 Dca37846 Dca35144 Dca16565 Dca50459 Dca18807 Dca433 Dca13080 Dca8293 Dca19089 Dca40502 Dca11676 Dca35853 Dca47633 Dca30523 Dca38917 Dca55129
Dca32896 Dca9452 Dca39652 Dca30130 Dca48395 Dca56558 Dca24266 Dca47554 Dca14065 Dca11471 Dca12853 Dca12230 Dca58095 Dca13273 Dca36899 Dca40871 Dca3618 Dca39883 Dca8084 Dca36045 Dca894 Dca532 Dca18609 Dca3519 Dca50548
Dca53392 Dca10290 Dca31508 Dca26844 Dca27162 Dca56825 Dca62391 Dca13058 Dca1944 Dca19083 Dca18566 Dca31402 Dca56472 Dca1665 Dca5962 Dca35675 Dca12308 Dca5004 Dca24550 Dca855 Dca18094 Dca37191 Dca16822 Dca11325 Dca46096
Dca20479 Dca16925 Dca56351 Dca25640 Dca45920 Dca26238 Dca54551 Dca27213 Dca15515 Dca50850 Dca61982 Dca60789 Dca3421 Dca20691 Dca24307 Dca56542 Dca23194 Dca38104 Dca47720 Dca6068 Dca25722 Dca24998 Dca59120 Dca18687 Dca62196
Dca7400 Dca44369 Dca59266 Dca7555 Dca21211 Dca51904 Dca39438 Dca18405 Dca25163 Dca57650 Dca22667 Dca26026 Dca29063 Dca16195 Dca50396 Dca24166 Dca55545 Dca23060 Dca50817 Dca25536 Dca47451 Dca40147 Dca53457 Dca59203 Dca8536
Dca35184 Dca34397 Dca55361 Dca12980 Dca10975 Dca38282 Dca40218 Dca35088 Dca8460 Dca17189 Dca29845 Dca20257 Dca28764 Dca3970 Dca57125 Dca23085 Dca22793 Dca19470 Dca6906 Dca8937 Dca58945 Dca14185 Dca47823 Dca55015 Dca30643
Dca33785 Dca1854 Dca54653 Dca1131 Dca19312 Dca58784 Dca56722 Dca4908 Dca15155 Dca30287 Dca13981 Dca28729 Dca27999 Dca57679 Dca406 Dca19322 Dca11029 Dca38643 Dca48671 Dca49978 Dca42415 Dca50215 Dca49083 Dca45646 Dca17780
Dca52697 Dca46541 Dca6860 Dca35118 Dca8538 Dca24528 Dca61080 Dca11426 Dca16876 Dca44551 Dca27021 Dca50193 Dca22597 Dca52017 Dca51331 Dca17458 Dca62390 Dca45399 Dca3111 Dca18636 Dca56844 Dca44731 Dca6865 Dca47631 Dca43017
Dca49776 Dca39359 Dca2263 Dca38726 Dca50266 Dca919 Dca19786 Dca10105 Dca6493 Dca31138 Dca8550 Dca31619 Dca14012 Dca44621 Dca3254 Dca59355 Dca2028 Dca51211 Dca59841 Dca54776 Dca34479 Dca531 Dca38661 Dca14679 Dca59844
Dca9305 Dca3123 Dca21607 Dca34849 Dca34969 Dca46666 Dca42262 Dca33166 Dca31272 Dca11980 Dca19319 Dca52876 Dca8067 Dca54990 Dca13061 Dca19357 Dca6563 Dca24387 Dca38704 Dca2573 Dca28956 Dca24028 Dca41907 Dca44919 Dca37012
Dca6405 Dca37549 Dca47573 Dca14678 Dca13018 Dca29134 Dca19710 Dca41752 Dca53246 Dca1556 Dca23434 Dca57158 Dca2205 Dca6672 Dca49309 Dca46035 Dca38289 Dca7410 Dca3110 Dca35644 Dca25032 Dca59570 Dca59928 Dca44885 Dca22557
Dca1634 Dca18818 Dca12438 Dca113 Dca35971 Dca16713 Dca9826 Dca55166 Dca48163 Dca29410 Dca10418 Dca639 Dca40886 Dca58588 Dca2981 Dca1731 Dca3874 Dca9742 Dca20828 Dca59607 Dca30121 Dca36128 Dca51966 Dca5219 Dca20682
Dca7753 Dca2026 Dca10223 Dca59894 Dca380 Dca45250 Dca40630 Dca22661 Dca1361 Dca51719 Dca52254 Dca25862 Dca56887 Dca61266 Dca25632 Dca62101 Dca21833 Dca2928 Dca24491 Dca28878 Dca23479 Dca36887 Dca58850 Dca30634 Dca42025
Dca56548 Dca28013 Dca27715 Dca10619 Dca6161 Dca34789 Dca24286 Dca42047 Dca55957 Dca32033 Dca53963 Dca10090 Dca4176 Dca18351 Dca30742 Dca31837 Dca19217 Dca28435 Dca14504 Dca30256 Dca11874 Dca8309 Dca28747 Dca3124 Dca31763
Dca94 Dca27222 Dca24432 Dca40457 Dca5164 Dca47659 Dca59071 Dca37884 Dca28290 Dca55789 Dca54760 Dca50718 Dca60679 Dca53760 Dca43417 Dca12807 Dca8777 Dca24945 Dca55786 Dca38426 Dca51600 Dca57853 Dca646 Dca57851 Dca44930
Dca3119 Dca17064 Dca53883 Dca7015 Dca27711 Dca52034 Dca48500 Dca58527 Dca39164 Dca48287 Dca55364 Dca24244 Dca25061 Dca46713 Dca23360 Dca59381 Dca36256 Dca30369 Dca19041 Dca30584 Dca57775 Dca6591 Dca27545 Dca60565 Dca30679
Dca26452 Dca36032 Dca33274 Dca28207 Dca1323 Dca21832 Dca15798 Dca19121 Dca47878 Dca58860 Dca37623 Dca33578 Dca9918 Dca36464 Dca16660 Dca4321 Dca42980 Dca2903 Dca42531 Dca15464 Dca55927 Dca30539 Dca44649 Dca16090 Dca7324
Dca5691 Dca16582 Dca18959 Dca44720 Dca7402 Dca58178 Dca6980 Dca1813 Dca9768 Dca38614 Dca55163 Dca13484 Dca24828 Dca4405 Dca11739 Dca10851 Dca37410 Dca61963 Dca550 Dca36917 Dca59201 Dca45787 Dca58289 Dca23169 Dca16189
Dca8938 Dca37724 Dca9718 Dca30922 Dca51469 Dca40942 Dca48879 Dca2411 Dca17037 Dca62128 Dca40392 Dca52708 Dca43546 Dca47553 Dca22052 Dca1001 Dca17115 Dca22795 Dca109 Dca47202 Dca52720 Dca20405 Dca31962 Dca33644 Dca23362
Dca14066 Dca30488 Dca18943 Dca19844 Dca52686 Dca53384 Dca53017 Dca22761 Dca8351 Dca29398 Dca22867 Dca62292 Dca51186 Dca30368 Dca16224 Dca47403 Dca42925 Dca24669 Dca28042 Dca55606 Dca58782 Dca51130 Dca52923 Dca3677 Dca8687
Dca27140 Dca50897 Dca472 Dca15641 Dca42749 Dca26802 Dca12565 Dca7243 Dca16541 Dca8830 Dca33349 Dca55055 Dca8353 Dca57262 Dca44167 Dca45456 Dca55711 Dca36152 Dca38204 Dca36010 Dca40511 Dca59900 Dca32566 Dca60397 Dca15430
Dca25600 Dca20879 Dca26107 Dca58234 Dca3624 Dca53648 Dca50251 Dca2894 Dca22574 Dca44969 Dca19917 Dca42747 Dca61650 Dca3068 Dca46660 Dca3600 Dca6515 Dca35545 Dca19175 Dca26167 Dca35011 Dca57878 Dca21408 Dca25477 Dca52574
Dca11156 Dca19913 Dca37193 Dca46656 Dca52891 Dca22204 Dca3585 Dca37571 Dca62136 Dca20621 Dca36728 Dca45672 Dca8145 Dca45795 Dca56229 Dca44331 Dca49018 Dca25192 Dca9135 Dca5232 Dca38713 Dca14676 Dca37495 Dca51641 Dca49566
Dca39468 Dca44095 Dca23823 Dca8347 Dca54248 Dca44544 Dca40825 Dca23727 Dca19241 Dca37643 Dca21857 Dca54695 Dca9575 Dca8718 Dca55619 Dca42682 Dca60911 Dca17708 Dca53730 Dca33642 Dca16467 Dca40751 Dca48008 Dca54359 Dca59037
Dca9557 Dca34783 Dca4012 Dca10978 Dca12346 Dca257 Dca28871 Dca34742 Dca37278 Dca47437 Dca38131 Dca39239 Dca18962 Dca15269 Dca54678 Dca28882 Dca53656 Dca47917 Dca6608 Dca33842 Dca28213 Dca11620 Dca29751 Dca32656 Dca21212
Dca38662 Dca11697 Dca9483 Dca24169 Dca24448 Dca4195 Dca18097 Dca41148 Dca62175 Dca53221 Dca29192 Dca8634 Dca24437 Dca9454 Dca27988 Dca25350 Dca20287 Dca61518 Dca59014 Dca47964 Dca22901 Dca46862 Dca52340 Dca15626 Dca17516
Dca58497 Dca29219 Dca34886 Dca53271 Dca23509 Dca1792 Dca54564 Dca41681 Dca55776 Dca52466 Dca4132 Dca39862 Dca55749 Dca32824 Dca4669 Dca39700 Dca18172 Dca54536 Dca4507 Dca55952 Dca22894 Dca9340 Dca21969 Dca43537 Dca37078
Dca50686 Dca39265 Dca49775 Dca43873 Dca18950 Dca53993 Dca56726 Dca17712 Dca26763 Dca16478 Dca21483 Dca8256 Dca27337 Dca31676 Dca4134 Dca49171 Dca12138 Dca44970 Dca42116 Dca9723 Dca39014 Dca11845 Dca47721 Dca45581 Dca37820
Dca37361 Dca24872 Dca56388 Dca47160 Dca49316 Dca53958 Dca19398 Dca31206 Dca12541 Dca9105 Dca19053 Dca49275 Dca50207 Dca57834 Dca58435 Dca22994 Dca6368 Dca37430 Dca40319 Dca255 Dca13572 Dca17320 Dca3937 Dca22610 Dca7347
Dca18729 Dca45973 Dca32673 Dca25682 Dca17601 Dca12318 Dca35714 Dca25940 Dca29492 Dca55000 Dca48234 Dca47145 Dca48011 Dca469 Dca56011 Dca5143 Dca59834 Dca34377 Dca54510 Dca39767 Dca51056 Dca7167 Dca32027 Dca32042 Dca40073
Dca3798 Dca40965 Dca33790 Dca48174 Dca50626 Dca8902 Dca23741 Dca46894 Dca61726 Dca27153 Dca27118 Dca28852 Dca2683 Dca29039 Dca57193 Dca49986 Dca59229 Dca31481 Dca10454 Dca46687 Dca47410 Dca43492 Dca60418 Dca30298 Dca32966
Dca21491 Dca59845 Dca8221 Dca35485 Dca43800 Dca38327 Dca28496 Dca39565 Dca56075 Dca41794 Dca53208 Dca35735 Dca48821 Dca44958 Dca21863 Dca41507 Dca18765 Dca36504 Dca14257 Dca46684 Dca58943 Dca56147 Dca675 Dca567 Dca42455
Dca23154 Dca50611 Dca50239 Dca1419 Dca16461 Dca50639 Dca54778 Dca27132 Dca37797 Dca57923 Dca51 Dca8979 Dca10523 Dca13000 Dca97 Dca56729 Dca57899 Dca45349 Dca7750 Dca603 Dca258 Dca6165 Dca15899 Dca33117 Dca53996
Dca60365 Dca21438 Dca55844 Dca5869 Dca42751 Dca49057 Dca53909 Dca46605 Dca44352 Dca7377 Dca57609 Dca20187 Dca46178 Dca57618 Dca60175 Dca51583 Dca51708 Dca7138 Dca53167 Dca15471 Dca39330 Dca45790 Dca19100 Dca8450 Dca9315
Dca14167 Dca61511 Dca38401 Dca18278 Dca31651 Dca20571 Dca55446 Dca50547 Dca13522 Dca36455 Dca12508 Dca35023 Dca61362 Dca28429 Dca10123 Dca58553 Dca35505 Dca7649 Dca38957 Dca34101 Dca21010 Dca29083 Dca53500 Dca51969 Dca20905
Dca55883 Dca58563 Dca14000 Dca5472 Dca6859 Dca23190 Dca24695 Dca59172 Dca20165 Dca25213 Dca36007 Dca23971 Dca29902 Dca27494 Dca7774 Dca41822 Dca52913 Dca27025 Dca49122 Dca42183 Dca29926 Dca60368 Dca15903 Dca30141 Dca30658
Dca17773 Dca8301 Dca2201 Dca48792 Dca23058 Dca46244 Dca9008 Dca18610 Dca539 Dca14712 Dca50714 Dca7524 Dca55736 Dca59178 Dca18832 Dca24294 Dca22344 Dca27654 Dca43172 Dca17964 Dca26086 Dca19298 Dca51964 Dca3878 Dca58670
Dca54661 Dca11716 Dca22772 Dca11242 Dca24839 Dca52438 Dca60268 Dca2525 Dca41233 Dca16260 Dca53003 Dca14140 Dca47246 Dca52903 Dca30901 Dca23595 Dca37192 Dca29009 Dca58874 Dca35473 Dca5050 Dca43269 Dca32029 Dca34992 Dca11439
Dca43158 Dca22554 Dca39132 Dca58302 Dca34294 Dca333 Dca19072 Dca60350 Dca7323 Dca55735 Dca7581 Dca43200 Dca43722 Dca31398 Dca35005 Dca13274 Dca32281 Dca60310 Dca6154 Dca16865 Dca26581 Dca22443 Dca12696 Dca20918 Dca61244
Dca51698 Dca4472 Dca58192 Dca5475 Dca51699 Dca47875 Dca30674 Dca56606 Dca60338 Dca15682 Dca44522 Dca22415 Dca51501 Dca59862 Dca29697 Dca29264 Dca25480 Dca27970 Dca51215 Dca31493 Dca9645 Dca44034 Dca12115 Dca39541 Dca5663
Dca29295 Dca6972 Dca62298 Dca56485 Dca43552 Dca22543 Dca36799 Dca7320 Dca46948 Dca62503 Dca50518 Dca47344 Dca54157 Dca52336 Dca44884 Dca40575 Dca16006 Dca18531 Dca44035 Dca10837 Dca52786 Dca32048 Dca24445 Dca48119 Dca34717
Dca20298 Dca42172 Dca41055 Dca61452 Dca44012 Dca2912 Dca62098 Dca56735 Dca37854 Dca48445 Dca15964 Dca20066 Dca42494 Dca29966 Dca41373 Dca8492 Dca16230 Dca38049 Dca22323 Dca53661 Dca2576 Dca7633 Dca33993 Dca8999 Dca29235
Dca29310 Dca17456 Dca18725 Dca10876 Dca55718 Dca18648 Dca44975 Dca61444 Dca31075 Dca50089 Dca52908 Dca25003 Dca19214 Dca31171 Dca56093 Dca25122 Dca43917 Dca36273 Dca37021 Dca54716 Dca48623 Dca2346 Dca36176 Dca9456 Dca32663
Dca33723 Dca53181 Dca58177 Dca16931 Dca33548 Dca33100 Dca26045 Dca23552 Dca46676 Dca52379 Dca40552 Dca31948 Dca60649 Dca6226 Dca7390 Dca46703 Dca53986 Dca49433 Dca61791 Dca49462 Dca54131 Dca40821 Dca40940 Dca17093 Dca25189
Dca50610 Dca58022 Dca28497 Dca4955 Dca59483 Dca22417 Dca3465 Dca37282 Dca22041 Dca49695 Dca43432 Dca36724 Dca30629 Dca236 Dca51503 Dca41407 Dca50164 Dca50773 Dca17661 Dca24977 Dca10554 Dca19163 Dca49604 Dca36276 Dca40154
Dca23739 Dca52762 Dca16329 Dca15683 Dca46291 Dca47196 Dca33242 Dca54627 Dca1262 Dca39801 Dca45301 Dca45213 Dca49475 Dca11798 Dca4140 Dca20711 Dca60128 Dca34859 Dca20999 Dca2279 Dca22939 Dca36189 Dca4344 Dca35212 Dca48961
Dca58727 Dca21002 Dca37077 Dca18670 Dca29521 Dca1260 Dca3401 Dca5791 Dca1149 Dca47152 Dca41226 Dca25785 Dca6108 Dca41745 Dca57969 Dca47901 Dca2877 Dca13124 Dca41911 Dca39668 Dca6389 Dca2515 Dca28068 Dca24380 Dca54723
Dca34469 Dca40519 Dca34402 Dca16213 Dca42734 Dca38872 Dca51383 Dca21011 Dca24605 Dca28271 Dca17329 Dca40811 Dca38776 Dca16502 Dca37463 Dca52393 Dca51592 Dca45265 Dca32031 Dca29912 Dca13927 Dca46398 Dca48781 Dca50341 Dca30203
Dca60598 Dca11433 Dca48657 Dca26197 Dca32496 Dca19099 Dca18647 Dca27034 Dca55264 Dca26600 Dca47559 Dca27911 Dca36423 Dca43058 Dca4190 Dca56621 Dca17811 Dca58870 Dca11310 Dca60672 Dca3713 Dca45736 Dca48736 Dca22775 Dca14708
Dca26141 Dca14714 Dca59750 Dca30894 Dca23774 Dca29990 Dca14215 Dca118 Dca37920 Dca49131 Dca5359 Dca5061 Dca57222 Dca5721 Dca39603 Dca60906 Dca59202 Dca47949 Dca1267 Dca52093 Dca44926 Dca4067 Dca62496 Dca56257 Dca57562
Dca45494 Dca58815 Dca14432 Dca15261 Dca15376 Dca858 Dca850 Dca45936 Dca50302 Dca22089 Dca54013 Dca13223 Dca22991 Dca15117 Dca29312 Dca28094 Dca19753 Dca35506 Dca3200 Dca8974 Dca54288 Dca56115 Dca39458 Dca56699 Dca15190
Dca11664 Dca51467 Dca21581 Dca49073 Dca56881 Dca46495 Dca20083 Dca56009 Dca54511 Dca36051 Dca34411 Dca38960 Dca13799 Dca59954 Dca45512 Dca20182 Dca4110 Dca636 Dca29547 Dca48449 Dca447 Dca61200 Dca49163 Dca19610 Dca17243
Dca5478 Dca15407 Dca38601 Dca41514 Dca42106 Dca37360 Dca17202 Dca38840 Dca55953 Dca3448 Dca20403 Dca15166 Dca57335 Dca5631 Dca51962 Dca43694 Dca12375 Dca32369 Dca17715 Dca15112 Dca21908 Dca40236 Dca58310 Dca26401 Dca53620
Dca44909 Dca20315 Dca20436 Dca32609 Dca55063 Dca56436 Dca31887 Dca48124 Dca14027 Dca4327 Dca44001 Dca57858 Dca26354 Dca9117 Dca34293 Dca49718 Dca28924 Dca44195 Dca59833 Dca54438 Dca17807 Dca57102 Dca13940 Dca43555 Dca7163
Dca3393 Dca61391 Dca26322 Dca46949 Dca26037 Dca47244 Dca62248 Dca7435 Dca40665 Dca37241 Dca26584 Dca5269 Dca24878 Dca50613 Dca33407 Dca18763 Dca23487 Dca55756 Dca28828 Dca42242 Dca52803 Dca30868 Dca56556 Dca11964 Dca25067
Dca9175 Dca8028 Dca56879 Dca4600 Dca27965 Dca45937 Dca14850 Dca17014 Dca37400 Dca6342 Dca473 Dca3418 Dca7616 Dca46911 Dca32080 Dca14739 Dca13636 Dca59167 Dca4040 Dca7395 Dca12465 Dca41104 Dca29154 Dca55641 Dca16245
Dca9000 Dca34930 Dca21213 Dca45146 Dca35874 Dca55227 Dca21403 Dca10313 Dca52428 Dca59907 Dca34931 Dca55765 Dca55848 Dca2920 Dca14997 Dca12963 Dca3077 Dca9046 Dca12626 Dca61618 Dca7503 Dca48703 Dca48750 Dca38602 Dca60145
Dca49473 Dca22774 Dca27104 Dca37566 Dca103 Dca2076 Dca15287 Dca41187 Dca33267 Dca44666 Dca41481 Dca13844 Dca13657 Dca30661 Dca20611 Dca4840 Dca23281 Dca51940 Dca46464 Dca43144 Dca22006 Dca17169 Dca12125 Dca18787 Dca44011
Dca22455 Dca28585 Dca9367 Dca20861 Dca35415 Dca62273 Dca6573 Dca29726 Dca31192 Dca13247 Dca27020 Dca32276 Dca27392 Dca37177 Dca9784 Dca42357 Dca1249 Dca57822 Dca31349 Dca53913 Dca8940 Dca10076 Dca17916 Dca17561 Dca31356
Dca31703 Dca20181 Dca49921 Dca31944 Dca5102 Dca34621 Dca38290 Dca19359 Dca23821 Dca36612 Dca57213 Dca55898 Dca17738 Dca51913 Dca16119 Dca14764 Dca30411 Dca6576 Dca41050 Dca35498 Dca57874 Dca31478 Dca9179 Dca33863 Dca9235
Dca40984 Dca21926 Dca15732 Dca12329 Dca13795 Dca13545 Dca6357 Dca29242 Dca19868 Dca60033 Dca17205 Dca32535 Dca58083 Dca23005 Dca46017 Dca8567 Dca13354 Dca53887 Dca46830 Dca28657 Dca11645 Dca36859 Dca58546 Dca46775 Dca35131
Dca17966 Dca19697 Dca51603 Dca52064 Dca29441 Dca27691 Dca57862 Dca80 Dca49980 Dca40854 Dca47136 Dca26940 Dca29100 Dca52360 Dca3899 Dca9349 Dca58357 Dca3095 Dca61184 Dca17029 Dca19560 Dca47672 Dca651 Dca13803 Dca41952
Dca61384 Dca4774 Dca6275 Dca40113 Dca43279 Dca28740 Dca12943 Dca24547 Dca16612 Dca46921 Dca23523 Dca32299 Dca51997 Dca13669 Dca7080 Dca62043 Dca37627 Dca20644 Dca5336 Dca43679 Dca44225 Dca37244 Dca1686 Dca54396 Dca5195
Dca32827 Dca26341 Dca51196 Dca39686 Dca12270 Dca56872 Dca33700 Dca14681 Dca55168 Dca20460 Dca34125 Dca14360 Dca49246 Dca30864 Dca46709 Dca61747 Dca42607 Dca34071 Dca18882 Dca27429 Dca30362 Dca44177 Dca52774 Dca59048 Dca18689
Dca18497 Dca33890 Dca13197 Dca39191 Dca4648 Dca19892 Dca47987 Dca5744 Dca12767 Dca37417 Dca34463 Dca48910 Dca12283 Dca30997 Dca52837 Dca43990 Dca31733 Dca3891 Dca23447 Dca43109 Dca39369 Dca20305 Dca8890 Dca10197 Dca20958
Dca3905 Dca45978 Dca21571 Dca36866 Dca10790 Dca59744 Dca55340 Dca13380 Dca13928 Dca54888 Dca16733 Dca130 Dca38158 Dca23100 Dca13701 Dca35002 Dca37491 Dca2916 Dca1630 Dca22274 Dca6752 Dca17010 Dca62470 Dca19037 Dca38304
Dca34205 Dca22819 Dca54807 Dca40189 Dca6682 Dca51902 Dca12893 Dca36443 Dca15663 Dca18685 Dca21469 Dca10084 Dca33563 Dca8103 Dca53976 Dca30222 Dca30653 Dca27716 Dca11157 Dca9652 Dca14063 Dca36397 Dca19452 Dca38743 Dca22632
Dca55285 Dca48041 Dca54089 Dca6586 Dca43519 Dca54071 Dca33487 Dca56949 Dca46210 Dca28948 Dca18847 Dca40228 Dca43054 Dca53626 Dca484 Dca59584 Dca17633 Dca41221 Dca19909 Dca61451 Dca6615 Dca24815 Dca41086 Dca4741 Dca54664
Dca14492 Dca17025 Dca56089 Dca13043 Dca46710 Dca7443 Dca1154 Dca5225 Dca32008 Dca30703 Dca39635 Dca58215 Dca17412 Dca59001 Dca38300 Dca36049 Dca4085 Dca52727 Dca60587 Dca3085 Dca19149 Dca18338 Dca51689 Dca23254 Dca61363
Dca4499 Dca19084 Dca1632 Dca43101 Dca41647 Dca47850 Dca42418 Dca52095 Dca55499 Dca42251 Dca40653 Dca43985 Dca42674 Dca6116 Dca44863 Dca47422 Dca56880 Dca41758 Dca682 Dca44241 Dca28267 Dca21259 Dca55232 Dca27787 Dca24820
Dca51001 Dca44360 Dca54992 Dca26372 Dca13507 Dca25984 Dca23083 Dca40514 Dca57439 Dca52679 Dca43812 Dca37588 Dca30039 Dca60601 Dca22345 Dca44160 Dca9771 Dca15540 Dca51459 Dca4522 Dca30465 Dca5675 Dca30514 Dca7330 Dca29759
Dca18596 Dca12498 Dca4970 Dca3429 Dca13552 Dca42710 Dca34878 Dca41956 Dca38440 Dca13032 Dca12958 Dca3614 Dca48643 Dca48411 Dca47131 Dca6489 Dca39457 Dca2106 Dca32975 Dca13327 Dca39427 Dca55239 Dca29407 Dca61013 Dca55885
Dca40557 Dca40410 Dca26228 Dca34840 Dca6959 Dca39518 Dca48055 Dca27723 Dca24206 Dca34584 Dca48005 Dca61853 Dca23433 Dca58163 Dca29725 Dca38267 Dca30292 Dca43693 Dca56481 Dca61009 Dca2461 Dca35047 Dca62449 Dca10623 Dca17519
Dca32792 Dca853 Dca32456 Dca22933 Dca5563 Dca45488 Dca53439 Dca44708 Dca48843 Dca1080 Dca28003 Dca161 Dca45723 Dca46832 Dca61649 Dca14217 Dca28411 Dca56909 Dca5189 Dca36479 Dca51203 Dca15068 Dca17654 Dca16930 Dca50079
Dca23311 Dca61817 Dca32562 Dca28823 Dca29080 Dca46610 Dca17497 Dca5778 Dca44943 Dca36127 Dca19172 Dca42372 Dca62593 Dca12910 Dca56209 Dca55284 Dca6623 Dca57717 Dca52354 Dca52395 Dca60684 Dca37238 Dca38233 Dca37926 Dca45318
Dca31081 Dca39396 Dca24059 Dca12830 Dca61830 Dca20400 Dca43992 Dca20853 Dca15361 Dca10757 Dca30467 Dca21114 Dca12803 Dca3829 Dca15066 Dca4273 Dca41419 Dca32373 Dca25329 Dca42208 Dca13155 Dca42629 Dca20536 Dca1924 Dca57171
Dca28817 Dca57855 Dca26978 Dca46169 Dca18337 Dca4671 Dca59534 Dca2609 Dca53386 Dca25873 Dca30359 Dca57201 Dca56814 Dca35241 Dca20170 Dca53553 Dca49169 Dca19706 Dca40525 Dca54499 Dca36955 Dca26137 Dca35362 Dca37649 Dca28540
Dca43252 Dca39827 Dca9106 Dca54810 Dca12428 Dca8013 Dca35673 Dca44846 Dca23491 Dca23114 Dca21324 Dca13656 Dca51577 Dca22868 Dca23859 Dca18047 Dca11431 Dca29824 Dca62436 Dca50814 Dca61868 Dca20668 Dca49684 Dca51226 Dca47522
Dca4633 Dca25623 Dca37002 Dca34986 Dca39264 Dca52895 Dca34977 Dca56889 Dca42155 Dca23006 Dca40934 Dca13820 Dca54022 Dca27901 Dca41500 Dca58728 Dca19285 Dca48208 Dca35329 Dca33789 Dca32779 Dca42761 Dca16812 Dca4413 Dca1575
Dca27805 Dca49974 Dca51692 Dca43890 Dca16722 Dca47951 Dca32675 Dca23993 Dca51528 Dca58751 Dca24834 Dca9301 Dca4277 Dca31242 Dca36383 Dca48600 Dca18558 Dca16576 Dca31519 Dca35603 Dca43163 Dca59963 Dca8816 Dca39660 Dca35919
Dca9422 Dca34997 Dca47615 Dca52852 Dca34894 Dca52756 Dca50381 Dca43973 Dca11548 Dca34215 Dca22401 Dca49199 Dca56970 Dca2234 Dca28926 Dca27199 Dca8546 Dca54416 Dca34465 Dca7077 Dca29288 Dca55302 Dca23063 Dca24819 Dca23080
Dca15356 Dca10486 Dca5420 Dca16637 Dca44404 Dca39625 Dca15495 Dca39365 Dca50901 Dca55474 Dca51405 Dca35795 Dca12955 Dca12334 Dca14936 Dca1243 Dca23401 Dca78 Dca50706 Dca24173 Dca1889 Dca12181 Dca10579 Dca29896 Dca10
